UMP biosynthesis via salvage pathway in Streptomyces tubercidicus

Class: Pyrimidine metabolism. Proteins placed by automatic annotation (unreviewed entries).

Sub-pathway: UMP from uracil
Step 1 of 1: uracil phosphoribosyltransferase (EC 2.4.2.9). Genes: upp (Stube_30620, A0A640URL9)
  UMP + diphosphate = 5-phospho-alpha-D-ribose 1-diphosphate + uracil [RHEA:13017]
